Organism: Onchocerca ochengi. Proteins placed by automatic annotation (unreviewed entries).

Sub-pathway: deamido-NAD(+) from nicotinate D-ribonucleotide
Step 1 of 1: nicotinate-nucleotide adenylyltransferase (EC 2.7.7.18); nicotinamide-nucleotide adenylyltransferase (EC 2.7.7.1). Genes: NOO_LOCUS2129 (A0A182E2D0)
  nicotinate beta-D-ribonucleotide + ATP + H(+) = deamido-NAD(+) + diphosphate [RHEA:22860]
  beta-nicotinamide D-ribonucleotide + ATP + H(+) = diphosphate + NAD(+) [RHEA:21360]

Sub-pathway: nicotinamide D-ribonucleotide from 5-phospho-alpha-D-ribose 1-diphosphate and nicotinamide
Step 1 of 1: nicotinamide phosphoribosyltransferase (EC 2.4.2.12). Genes: NOO_LOCUS11177 (A0A182ESQ7)
  beta-nicotinamide D-ribonucleotide + diphosphate = 5-phospho-alpha-D-ribose 1-diphosphate + nicotinamide + H(+) [RHEA:16149]

Sub-pathway: quinolinate from L-kynurenine
Step 2 of 3: kynureninase (EC 3.7.1.3). Genes: NOO_LOCUS7015 (A0A182EFZ6)
  3-hydroxy-L-kynurenine + H2O = 3-hydroxyanthranilate + L-alanine + H(+) [RHEA:25143]
  L-kynurenine + H2O = anthranilate + L-alanine + H(+) [RHEA:16813]

Not placed at a step:
Other members. Genes: NOO_LOCUS1005 (A0A182DZ94), NOO_LOCUS13058 (A0A182EY03), NOO_LOCUS12100 (A0A3P7MQP7)

Pathway: NAD(+) biosynthesis (cofactor biosynthesis) in Onchocerca ochengi.
